Organism: Spinacia oleracea
Source: PlantRegMap
Method: promoter scan with the factor's binding motif, no further support

Genes with the motif in their promoter (114):
Sp_002480_fihh, Sp_005341z263, Sp_005341z264, Sp_005351z333, Sp_005351z359, Sp_005351z360, Sp_015340_kwih, Sp_015770_nwrs, Sp_020280_hqdp, Sp_022600_xpwu, Sp_027660_rpqn, Sp_032230_fcyz, Sp_034161z1297, Sp_034161z1298, Sp_035470_jjrg, Sp_035570_wcjk, Sp_039200_mjyr, Sp_044911z1690, Sp_047050_qjrz, Sp_049790_guws, Sp_050861z1851, Sp_066950_zday, Sp_068281z2388, Sp_070510_pgck, Sp_071941z2517,
Sp_074390_cxok, Sp_076560_mxct, Sp_077060_ucsn, Sp_078211z2706, Sp_079771z2769, Sp_079891z2774, Sp_081770_wmzp, Sp_082070_jdwe, Sp_083461z2959, Sp_083461z2960, Sp_086190_tdeg, Sp_086200_ecoy, Sp_092010_ciys, Sp_093270_totw, Sp_098030_tqhm, Sp_098160_foey, Sp_098530_sims, Sp_116110_dayf, Sp_118291z4509, Sp_122310_uzgg, Sp_125590_osmk, Sp_130660_zddm, Sp_133220_ytmt, Sp_134491z5137, Sp_138860_putq,
Sp_140210_crie, Sp_141040_qmwp, Sp_142461z5484, Sp_142740_oimh, Sp_143671z5545, Sp_143960_yemn, Sp_151620_gzig, Sp_158811z6473, Sp_164781z7013, Sp_168930_pmsq, Sp_174010_tsyx, Sp_177920_tjqh, Sp_178020_yppy, Sp_178090_mekh, Sp_179070_gyzn, Sp_179250_wgfc, Sp_179331z8187, Sp_179411z8197, Sp_181110_sqqh, Sp_181981z8480, Sp_187790_tjdp, Sp_187961z9238, Sp_188160_zkoh, Sp_190341z9589, Sp_195631z10249,
Sp_195651z10283, Sp_197470_msiw, Sp_199031z10719, Sp_199571z10803, Sp_200420_azhy, Sp_202921z11354, Sp_202931z11454, Sp_204541z11775, Sp_207481z12174, Sp_207900_mtje, Sp_208031z12573, Sp_208041z12648, Sp_208121z12891, Sp_208121z12892, Sp_208131z12923, Sp_208181z13081, Sp_208181z13089, Sp_208211z13212, Sp_208211z13213, Sp_208211z13254, Sp_208231z13334, Sp_208231z13389, Sp_208231z13410, Sp_208231z13411, Sp_208251z13513,
Sp_208251z13538, Sp_208251z13540, Sp_208251z13599, Sp_208251z13612, Sp_208391z13818, Sp_208391z13819, Sp_208431z13946, Sp_208441z14000, Sp_208591z14569, Sp_208961z15494, Sp_209801z16568, Sp_210351z16968, Sp_211901z17759, Sp_214830_dgyw

Regulon: Sp_089090_qymp targets
